# Secondary bile acid biosynthesis - Bradyrhizobium pachyrhizi
KEGG pathway bpah00121
Organism: Bradyrhizobium pachyrhizi (Prokaryotes > Bacteria > Alphaproteobacteria > Bradyrhizobium)
Genes are placed on KEGG's reference pathway by orthology. The organism may not use every step.
Class: Metabolism > Lipid metabolism

[Genes]
- QA639_36935: AMP-binding protein [K15868; EC 6.2.1.7]
